EMBL GEMs Proteocatella sphenisci DSM 23131: Nucleotides and nucleic acids
Organism: Proteocatella sphenisci DSM 23131
11 reactions and 3 genes.
The model file names no subsystems; reactions are grouped by the subsystem or pathway that their identifiers have in BiGG, VMH, KEGG or MetaCyc, so a group may be only a fragment of its pathway.

1. 3  nucleotidase  3  AMP (3NUCLE1), EC 3.1.3.6
   H2O + 3'-AMP -> Adenosine + Phosphate  (cytosol)
   Genes: WP_028829555.1

2. 3  nucleotidase  3  UMP (3NUCLE2), EC 3.1.3.6
   H2O + 3'-UMP -> Phosphate + Uridine  (cytosol)
   Genes: WP_028829555.1

3. 3  nucleotidase  3  cMP (3NUCLE3), EC 3.1.3.6
   H2O + 3'-cmp -> Cytidine + Phosphate  (cytosol)
   Genes: WP_028829555.1

4. 3  nucleotidase  guanosine 3  phosphate (3NUCLE4), EC 3.1.3.6
   H2O + 3'-GMP -> Guanosine + Phosphate  (cytosol)
   Genes: WP_028829555.1

5. NAD kinase  GTP (NADK1), EC 2.7.1.23
   GTP + NAD+ -> GDP + H+ + NADP+  (cytosol)
   Genes: WP_028828998.1

6. NAD kinase  dATP (NADK2), EC 2.7.1.23
   DATP + NAD+ -> DADP + H+ + NADP+  (cytosol)
   Genes: WP_028828998.1

7. NAD kinase  dGTP (NADK3), EC 2.7.1.23
   DGTP + NAD+ -> DGDP + H+ + NADP+  (cytosol)
   Genes: WP_028828998.1

8. NAD kinase  dCTP (NADK4), EC 2.7.1.23
   DCTP + NAD+ -> DCDP + H+ + NADP+  (cytosol)
   Genes: WP_028828998.1

9. NAD kinase  dTTP (NADK5), EC 2.7.1.23
   DTTP + NAD+ -> DTDP + H+ + NADP+  (cytosol)
   Genes: WP_028828998.1

10. Phosphoribosylaminoimidazole synthetase (PRAIS_1), EC 6.3.3.1
   ATP + 2-(Formamido)-N1-(5-phospho-D-ribosyl)acetamidine -> ADP + 5-amino-1-(5-phospho-D-ribosyl)imidazole + H+ + Phosphate  (cytosol)
   Genes: WP_084502843.1

11. Uricase (URIC), EC 1.7.3.3
   2 H2O + O2 + Urate -> Allantoin + CO2 + Hydrogen peroxide  (cytosol)

Genes: WP_028829555.1, WP_028828998.1, WP_084502843.1